Formation of xylulose-5-phosphate

Organism: Mus musculus
Source: Reactome R-MMU-5661270; GO: obsolete D-glucuronate catabolic process to D-xylulose 5-phosphate (GO:0019640)

Inferred computationally, by protein orthology, from the curated human pathway; names of forms and residue numbers follow that pathway's proteins.

Parent pathway: Carbohydrate metabolism

PMID: 18987987

Steps in order:

(1) DCXR tetramer reduces L-xylulose to xylitol
Reaction: NADPH + H+ + L-xylulose -> xylitol + NADP+
Takes place in: cytosol
Enzyme or catalyst: DCXR tetramer [plasma membrane], L-xylulose reductase (NADPH) activity (EC 1.1.1.10)
Where:
  DCXR tetramer = complex of 4 DCXR
PMID: 4392213, 11882650, 8722620, 22042873, 15103634
Followed by: step 2

(2) xylitol + NAD+ => D-xylulose + NADH + H+
Reaction: xylitol + NAD -> H+ + D-xylulose + NADH
Takes place in: cytosol
Enzyme or catalyst: SORD tetramer, D-xylulose reductase activity (EC 1.1.1.9)
Where:
  SORD tetramer = complex of 4 SORD:Zn2+
  SORD:Zn2+ = complex of Zn2+, SORD
PMID: 12962626, 2691249, 8487505, 3365415
Followed by: step 3

(3) XYLB phosphorylates D-xylulose
Reaction: D-xylulose + ATP -> ADP + XY5P
Takes place in: cytosol
Enzyme or catalyst: XYLB, D-xylulokinase activity (EC 2.7.1.17)
Where:
  XY5P = D-xylulose 5-phosphate(2-)
PMID: 23179721
Leads on, in another pathway, to: TKT dimer transfers two-carbon ketol group onto E4P (in Pentose phosphate pathway); RPE dimers isomerize XY5P to RU5P (in Pentose phosphate pathway); TKT dimer transfers two-carbon ketol group onto XY5P (in Pentose phosphate pathway)

(4) AKR1A1 reduces D-glucuronate to L-gulonate
Reaction: NADPH + H+ + D-glucuronate -> L-gulonate + NADP+
Takes place in: cytosol
Enzyme or catalyst: AKR1A1, L-glucuronate reductase activity (EC 1.1.1.19)
PMID: 7669785
Followed by: step 5

(5) L-gulonate + NAD+ => 3-dehydro-L-gulonate + NADH + H+
Reaction: L-gulonate + NAD -> H+ + 3-dehydro-L-gulonate + NADH
Takes place in: cytosol
Enzyme or catalyst: CRYL1 dimer, L-gulonate 3-dehydrogenase activity (EC 1.1.1.45)
Where:
  CRYL1 dimer = complex of 2 CRYL1
PMID: 15809331

Genes (5): Akr1a1, Cryl1, Dcxr, Sord, Xylb